Organism: Oropetium thomaeum
Source: MapMan bin assignment (PLAZA 5.0)

Piccolo module (4):
Ot_Chr4_g07559, Ot_Chr1_g19301, Ot_Chr2_g25292, Ot_Chr7_g10494

Assembly platform (3):
Ot_Chr3_g19585 Ot_Chr5_g04068 Ot_Chr7_g10371

TINTIN module (2):
Ot_Chr5_g03530, Ot_Chr6_g23769

Helicase component RVB (2):
Ot_Chr2_g05661, Ot_Chr3_g18818

Module shared with complexes (3):
Ot_Chr4_g21331, Ot_Chr5_g03697, Ot_Chr10_g17035

MapMan bin: Chromatin organisation > post-translational histone modification > histone acetylation > NuA4 histone acetyltransferase complex
Identifier: 12.3.1.1
Parent bin: Chromatin organisation > post-translational histone modification > histone acetylation
Child terms with annotated genes: Chromatin organisation > post-translational histone modification > histone acetylation > NuA4 histone acetyltransferase complex > Piccolo module (4); Chromatin organisation > post-translational histone modification > histone acetylation > NuA4 histone acetyltransferase complex > assembly platform (3); Chromatin organisation > post-translational histone modification > histone acetylation > NuA4 histone acetyltransferase complex > TINTIN module (2); Chromatin organisation > post-translational histone modification > histone acetylation > NuA4 histone acetyltransferase complex > helicase component RVB (2); Chromatin organisation > post-translational histone modification > histone acetylation > NuA4 histone acetyltransferase complex > module shared with NuA4/SWR1 complexes (3)
